# RNA biosynthesis > transcriptional regulation > NIN-like  transcription factor superfamily

Organism: Lupinus albus
Source: MapMan bin assignment (PLAZA 5.0)

RNA biosynthesis > transcriptional regulation > NIN-like  transcription factor superfamily > transcription factor (RKD) (9):
Lalb_Chr11g0066951, Lalb_Chr07g0178071, Lalb_Chr08g0244871, Lalb_Chr13g0303231, Lalb_Chr11g0066961, Lalb_Chr16g0391621, Lalb_Chr09g0321211, Lalb_Chr08g0240161, Lalb_Chr19g0132651

RNA biosynthesis > transcriptional regulation > NIN-like  transcription factor superfamily > transcription factor (NLP) (7):
Lalb_Chr02g0141111 Lalb_Chr04g0246951 Lalb_Chr08g0246441 Lalb_Chr10g0107661 Lalb_Chr19g0138421 Lalb_Chr23g0265751 Lalb_Chr24g0396651

Identifier: 15.5.6
Parent bin: RNA biosynthesis > transcriptional regulation
Child terms with annotated genes: RNA biosynthesis > transcriptional regulation > NIN-like  transcription factor superfamily > transcription factor (RKD) (9); RNA biosynthesis > transcriptional regulation > NIN-like  transcription factor superfamily > transcription factor (NLP) (7)
